NAD(+) biosynthesis in Bifidobacterium goeldii

Class: Cofactor biosynthesis. Proteins placed by automatic annotation (unreviewed entries).

Sub-pathway: nicotinate D-ribonucleotide from nicotinate
Step 1 of 1: nicotinate phosphoribosyltransferase (EC 6.3.4.21). Genes: D2E25_0809 (A0A430FKW3)
  5-phospho-alpha-D-ribose 1-diphosphate + nicotinate + ATP + H2O = nicotinate beta-D-ribonucleotide + ADP + phosphate + diphosphate [RHEA:36163]

Sub-pathway: deamido-NAD(+) from nicotinate D-ribonucleotide
Step 1 of 1: nicotinate-nucleotide adenylyltransferase (EC 2.7.7.18). Genes: nadD (D2E25_1222, A0A430FK31)
  nicotinate beta-D-ribonucleotide + ATP + H(+) = deamido-NAD(+) + diphosphate [RHEA:22860]

Sub-pathway: NAD(+) from deamido-NAD(+) (L-Gln route)
Step 1 of 1: NAD(+) synthase (glutamine-hydrolyzing) (EC 6.3.5.1). Genes: nadE (D2E25_0451, A0A430FMT6)
  deamido-NAD(+) + L-glutamine + ATP + H2O = L-glutamate + AMP + diphosphate + NAD(+) + H(+) [RHEA:24384]
